Organism: Oryza brachyantha
Source: MapMan bin assignment (PLAZA 5.0)

Factor (1):
- LOC102714990 (uncharacterized LOC102714990)

MapMan bin: Cellular respiration > oxidative phosphorylation > NADH dehydrogenase complex > assembly
Identifier: 2.4.1.5
Parent bin: Cellular respiration > oxidative phosphorylation > NADH dehydrogenase complex
Child terms with annotated genes: Cellular respiration > oxidative phosphorylation > NADH dehydrogenase complex > assembly > assembly factor (CIAF1) (1)
